Organism: Bacillus methanolicus MGA3. Proteins placed by automatic annotation (unreviewed entries).

Sub-pathway: CDP-diacylglycerol from sn-glycerol 3-phosphate
Step 3 of 3: phosphatidate cytidylyltransferase (EC 2.7.7.41). Genes: cdsA (BMMGA3_06280, I3DZE4)
  a 1,2-diacyl-sn-glycero-3-phosphate + CTP + H(+) = a CDP-1,2-diacyl-sn-glycerol + diphosphate [RHEA:16229]

Pathway: CDP-diacylglycerol biosynthesis (phospholipid metabolism) in Bacillus methanolicus MGA3.
